# Protein export - Limimaricola variabilis
KEGG pathway lvr03060
Organism: Limimaricola variabilis (Prokaryotes > Bacteria > Alphaproteobacteria > Limimaricola)
Genes are placed on KEGG's reference pathway by orthology. The organism may not use every step.
Class: Genetic Information Processing > Folding, sorting and degradation

[Genes]
  secY (T8T21_12500): preprotein translocase subunit SecY [K03076]
  secE (T8T21_12305): preprotein translocase subunit SecE [K03073]
  secG (T8T21_08795): preprotein translocase subunit SecG [K03075]
  secD (T8T21_05350): protein translocase subunit SecD [K03072]
  secF (T8T21_05345): protein translocase subunit SecF [K03074]
  yajC (T8T21_05355): preprotein translocase subunit YajC [K03210]
  yidC (T8T21_12605): membrane protein insertase YidC [K03217]
  secA (T8T21_10895): preprotein translocase subunit SecA [K03070; EC 7.4.2.8]
  secB (T8T21_11345): protein-export chaperone SecB [K03071]
  ffh (T8T21_09780): signal recognition particle protein [K03106; EC 3.6.5.4]
  ftsY (T8T21_07550): signal recognition particle-docking protein FtsY [K03110]
  tatB (T8T21_06210): Sec-independent protein translocase protein TatB [K03117]
  tatC (T8T21_06205): twin-arginine translocase subunit TatC [K03118]
  T8T21_06215: twin-arginine translocase TatA/TatE family subunit [K03425]
  lepB (T8T21_11900): signal peptidase I [K03100; EC 3.4.21.89]
  lspA (T8T21_12015): signal peptidase II [K03101; EC 3.4.23.36]
